EMBL GEMs Geobacter sulfurreducens PCA: Transport
Organism: Geobacter sulfurreducens PCA
36 reactions and 24 genes.
The model file names no subsystems; reactions are grouped by the subsystem or pathway that their identifiers have in BiGG, VMH, KEGG or MetaCyc, so a group may be only a fragment of its pathway.

1. 2 Phosphoglycolate transport inout via proton symport (2PGLYCt6)
   H+ [extracellular space] + 2-Phosphoglycolate [extracellular space] ⇌ 2-Phosphoglycolate [cytosol] + H+ [cytosol]

2. L-alanine transport via ABC system (ALAabc)
   ATP [cytosol] + H2O [cytosol] + L-Alanine [extracellular space] → ADP [cytosol] + L-Alanine [cytosol] + H+ [cytosol] + Phosphate [cytosol]
   Genes: NP_954431.1 and NP_954432.1 and NP_954433.1 and NP_954434.1 and NP_954441.1

3. Cadminum transport out via antiport (CD2t4)
   Cadmium [cytosol] + H+ [extracellular space] + Potassium [extracellular space] → H+ [cytosol] + Potassium [cytosol] + Cadmium [extracellular space]

4. Chromate transport out via proton antiport (CRO4t3)
   H+ [extracellular space] + Chromate [cytosol] → H+ [cytosol] + Chromate [extracellular space]

5. Copper export via ATPase (Cut1), EC 3.6.3.4
   ATP [cytosol] + Cu2+ [cytosol] + H2O [cytosol] → ADP [cytosol] + H+ [cytosol] + Phosphate [cytosol] + Cu2+ [extracellular space]
   Genes: NP_952391.1

6. L cystine transport via ABC system (CYSTabc)
   ATP [cytosol] + H2O [cytosol] + L-Cystathionine [extracellular space] → ADP [cytosol] + L-Cystathionine [cytosol] + H+ [cytosol] + Phosphate [cytosol]

7. Dodecanoate transport via proton symport (DDCAt2pp)
   Dodecanoate (n-C12:0) [periplasm] + H+ [periplasm] → Dodecanoate (n-C12:0) [cytosol] + H+ [cytosol]

8. Iron (II) transport via ABC system (FE2abc)
   ATP [cytosol] + H2O [cytosol] + Fe2+ [extracellular space] → ADP [cytosol] + Fe2+ [cytosol] + H+ [cytosol] + Phosphate [cytosol]
   Genes: NP_954254.1 or NP_954309.1 or (NP_954309.1 and YP_006589583.1)

9. Folate transport via proton simport (FOLt)
   H+ [extracellular space] + Folate [extracellular space] ⇌ H+ [cytosol] + Folate [cytosol]

10. D-fructose transport via PEP:Pyr PTS (FRUpts)
   Phosphoenolpyruvate [cytosol] + D-Fructose [extracellular space] → D-Fructose 1-phosphate [cytosol] + Pyruvate [cytosol]
   Genes: NP_951792.1 or (NP_951792.1 and NP_952930.1 and NP_952931.1)

11. D-fructose transport in via proton symport (periplasm) (FRUt3)
   D-Fructose [periplasm] + H+ [periplasm] → D-Fructose [cytosol] + H+ [cytosol]
   Genes: NP_951325.1

12. D-galacturonate transport via proton symport, reversible (GALURt2r)
   D-Galacturonate [extracellular space] + H+ [extracellular space] ⇌ D-Galacturonate [cytosol] + H+ [cytosol]
   Genes: NP_951763.1

13. D-glucuronate transport via proton symport, reversible (GLCURt2r)
   D-Glucuronate [extracellular space] + H+ [extracellular space] ⇌ D-Glucuronate [cytosol] + H+ [cytosol]
   Genes: NP_951763.1

14. L-glutamine transport via ABC system (GLNabc), EC 3.6.3.21
   ATP [cytosol] + H2O [cytosol] + L-Glutamine [extracellular space] → ADP [cytosol] + L-Glutamine [cytosol] + H+ [cytosol] + Phosphate [cytosol]
   Genes: NP_952001.1 and NP_953694.1 and NP_954445.1

15. L-glutamate transport via ABC system (GLUabc), EC 3.6.3.21
   ATP [cytosol] + H2O [cytosol] + L-Glutamate [extracellular space] → ADP [cytosol] + L-Glutamate [cytosol] + H+ [cytosol] + Phosphate [cytosol]
   Genes: NP_954444.2 and NP_954445.1

16. Indoleacetaldehyde transport  extracellular (ID3ACALDt)
   Indole 3 acetaldehyde [cytosol] ⇌ Indole 3 acetaldehyde [extracellular space]

17. L-isoleucine transport via ABC system (ILEabc)
   ATP [cytosol] + H2O [cytosol] + L-Isoleucine [extracellular space] → ADP [cytosol] + H+ [cytosol] + L-Isoleucine [cytosol] + Phosphate [cytosol]
   Genes: NP_954431.1 and NP_954432.1 and NP_954433.1 and NP_954434.1 and NP_954441.1

18. L-leucine transport via ABC system (LEUabc)
   ATP [cytosol] + H2O [cytosol] + L-Leucine [extracellular space] → ADP [cytosol] + H+ [cytosol] + L-Leucine [cytosol] + Phosphate [cytosol]
   Genes: NP_954431.1 and NP_954432.1 and NP_954433.1 and NP_954434.1 and NP_954441.1

19. L lysine transport out via proton antiport reversible (LYSt3r)
   L-Lysine [cytosol] + H+ [extracellular space] → H+ [cytosol] + L-Lysine [extracellular space]
   Genes: NP_952247.1

20. MALTHPabc
   ATP [cytosol] + H2O [cytosol] + Maltoheptaose [extracellular space] → ADP [cytosol] + H+ [cytosol] + Maltoheptaose [cytosol] + Phosphate [cytosol]

21. Malate transport via diffusion (periplasm to cytosol) (MALtpp)
   H+ [periplasm] + L-Malate [periplasm] ⇌ H+ [cytosol] + L-Malate [cytosol]

22. Nickel transport via ABC system (NIabc), EC 3.6.3.24
   ATP [cytosol] + H2O [cytosol] + Nickel [extracellular space] → ADP [cytosol] + H+ [cytosol] + Nickel [cytosol] + Phosphate [cytosol]

23. Octadecanoate transport via proton symport (OCDCAt2pp)
   H+ [periplasm] + Octadecanoate (n-C18:0) [periplasm] → H+ [cytosol] + Octadecanoate (n-C18:0) [cytosol]
   Genes: NP_953735.1

24. Octadecenoate transport via proton symport (OCDCEAt2pp)
   H+ [periplasm] + Octadecenoate (n-C18:1) [periplasm] → H+ [cytosol] + Octadecenoate (n-C18:1) [cytosol]
   Genes: NP_953735.1

25. Oxalate transport in via proton symport (OXAt)
   H+ [extracellular space] + Oxalate [extracellular space] → H+ [cytosol] + Oxalate [cytosol]

26. PACt2r
   H+ [extracellular space] + Phenylacetic acid [extracellular space] ⇌ H+ [cytosol] + Phenylacetic acid [cytosol]

27. Phosphate transport via ABC system (PIabc), EC 3.6.3.27
   ATP [cytosol] + H2O [cytosol] + Phosphate [extracellular space] → ADP [cytosol] + H+ [cytosol] + 2 Phosphate [cytosol]
   Genes: NP_952149.1

28. D-ribose transport via ABC system (RIBabc), EC 3.6.3.17
   ATP [cytosol] + H2O [cytosol] + D-Ribose [extracellular space] → ADP [cytosol] + H+ [cytosol] + Phosphate [cytosol] + D-Ribose [cytosol]

29. Sulfate transport in via proton symport (SO4t2)
   H+ [extracellular space] + Sulfate [extracellular space] → H+ [cytosol] + Sulfate [cytosol]
   Genes: NP_953361.1

30. Sulfur diffusion (St)
   Sulfur [extracellular space] ⇌ Sulfur [cytosol]
   Genes: none (spontaneous)

31. UMP transport in via proton symport (UMPt6)
   H+ [extracellular space] + UMP [extracellular space] ⇌ H+ [cytosol] + UMP [cytosol]

32. Uracil transport in via proton symport (URAt2)
   H+ [extracellular space] + Uracil [extracellular space] → H+ [cytosol] + Uracil [cytosol]
   Genes: NP_951986.1

33. Urate permease (URATEt_1)
   H+ [extracellular space] + Urate [extracellular space] ⇌ H+ [cytosol] + Urate [cytosol]

34. L-valine transport via ABC system (VALabc)
   ATP [cytosol] + H2O [cytosol] + L-Valine [extracellular space] → ADP [cytosol] + H+ [cytosol] + Phosphate [cytosol] + L-Valine [cytosol]
   Genes: NP_954431.1 and NP_954432.1 and NP_954433.1 and NP_954434.1 and NP_954441.1

35. Formate transport in via proton symport (FORt2)
   Formate [extracellular space] + H+ [extracellular space] → Formate [cytosol] + H+ [cytosol]
   Genes: NP_951295.1

36. Formate transport via diffusion (FORti)
   Formate [cytosol] → Formate [extracellular space]

Genes: NP_954431.1, NP_954432.1, NP_954433.1, NP_954434.1, NP_954441.1, NP_952391.1, NP_954254.1, NP_954309.1, YP_006589583.1, NP_951295.1, NP_951792.1, NP_952930.1, NP_952931.1, NP_951325.1, NP_951763.1, NP_952001.1, NP_953694.1, NP_954445.1, NP_954444.2, NP_952247.1, NP_953735.1, NP_952149.1, NP_953361.1, NP_951986.1